Organism: Homo sapiens

Components:
1. SHTN1 (Shootin-1, UniProt A0MZ66)
2. CFAP141 (Cilia- and flagella-associated protein 141, UniProt Q5VU69)
3. KIF20B (Kinesin-like protein KIF20B, UniProt Q96Q89)

hu.MAP: huMAP3_11880.1
Evidence: machine learning method evidence used in automatic assertion (ECO:0008004)

Complex: Predicted complex CFAP141-KIF20B-SHTN1
Complex Portal accession: CPX-18627